L-methionine biosynthesis via salvage pathway in Bacillus cytotoxicus NVH 391-98

Class: Amino-acid biosynthesis. Proteins placed by automatic annotation (unreviewed entries).

Sub-pathway: L-methionine from S-methyl-5-thio-alpha-D-ribose 1-phosphate
Step 2 of 6: methylthioribulose 1-phosphate dehydratase (EC 4.2.1.109). Genes: mtnB (Bcer98_1055, A7GMM3)
  5-(methylsulfanyl)-D-ribulose 1-phosphate = 5-methylsulfanyl-2,3-dioxopentyl phosphate + H2O [RHEA:15549]
